aerobic respiration I (cytochrome c) in Chlorella ohadii
Subsystem of Chlorella Ohadii GEM (fayazsoleymani/c_ohadii_GEM), a genome-scale metabolic model of Chlorella ohadii. It holds 4 reactions and 17 genes.
The model file names no subsystems; reactions are grouped by the subsystem or pathway that their identifiers have in BiGG, VMH, KEGG or MetaCyc, so a group may be only a fragment of its pathway.

- Ubiquinols + 2 Cytochromes-C-Oxidized → 2 H+ + Ubiquinones + 2 Cytochromes-C-Reduced in the mitochondrion. ubiquinol-cytochrome C oxidoreductase;cytochrome bc1 complex;ubiquinolmdashcytochrome-c reductase;cytochrome c reductase (EC 7.1.1.8), encoded by KAI7841420.1.
- ETR-Quinones + NADH-P-OR-NOP + H+ → ETR-Quinols + NAD-P-OR-NOP in the cytoplasm. quinone reductase;quinone oxidoreductase;NAD(P)H dehydrogenase (quinone);NAD(P)H:quinone oxidoreductase (EC 1.6.5.2), encoded by KAI7836442.1.
- Ubiquinones [mitochondrion] + succinate [mitochondrion] → pmet_SUCCINATE-DEHYDROGENASE-UBIQUINONE-RXN [0]. succinate dehydrogenase;succinate:quinone oxidoreductase;succinate dehydrogenase (ubiquinone);succinate-ubiquinone reductase (EC 1.3.5.1), encoded by (KAI7835908.1 and KAI7836740.1) or KAI7844436.1.
- 4 H+ + Ubiquinols + NAD+ → Ubiquinones + NADH in the mitochondrion. NADH dehydrogenase;NADH-ubiquinone oxidoreductase;proton-translocating NADH-quinone oxidoreductase;NADH:ubiquinone oxidoreductase (H+-transporting) (EC 7.1.1.2), encoded by (KAI7835770.1 and KAI7840320.1 and KAI7842023.1 and KAI7842350.1 and KAI7842375.1 and KAI7843340.1 and KAI7845002.1 and KAI7846468.1) or KAI7835796.1 or KAI7837295.1 or KAI7838730.1 or KAI7838973.1.

Genes: KAI7841420.1, KAI7836442.1, KAI7835908.1, KAI7836740.1, KAI7844436.1, KAI7835770.1, KAI7840320.1, KAI7842023.1, KAI7842350.1, KAI7842375.1, KAI7843340.1, KAI7845002.1, KAI7846468.1, KAI7835796.1, KAI7837295.1, KAI7838730.1, KAI7838973.1